A KEGG organism pathway
Organism: Thermobifida alba (Prokaryotes > Bacteria > Actinomycetota > Thermobifida)
The steps and any description are KEGG's general ones. This genome's genes are matched to them by orthology.
Only part of this genome's gene assignments is listed here.

Genes
  FOF52_01305: glycoside hydrolase family 2 protein [K01192; EC 3.2.1.25]

This pathway is Other glycan degradation - Thermobifida alba.
KEGG pathway talx00511
Class: Metabolism > Glycan biosynthesis and metabolism
